A KEGG organism pathway
Organism: Vigna radiata (mung bean) (Eukaryotes > Plants > Eudicots > Pea family)
Derived from the reference map by orthology, which does not show that the pathway is active here.

## Reaction sequence 1
1) Palmitoyl-CoA => 3-Dehydrosphinganine. Palmitoyl-CoA + L-Serine <=> 3-Dehydrosphinganine + CoA + CO2 (R01281, EC 2.3.1.50). Catalysed by serine palmitoyltransferase: 106764983, 106770976.
2) 3-Dehydrosphinganine => Sphinganine. Sphinganine + NADP+ <=> 3-Dehydrosphinganine + NADPH + H+ (R02978, EC 1.1.1.102). Catalysed by 3-dehydrosphinganine reductase: 106774532.
3) Sphinganine => Dihydroceramide. Acyl-CoA + Sphinganine <=> CoA + Dihydroceramide (R06517, EC 2.3.1.291, 2.3.1.297). Catalysed by very-long-chain ceramide synthase: 106769469; ceramide synthase: 106767204.
4) Dihydroceramide => N-Acylsphingosine. Dihydroceramide + 2 Ferrocytochrome b5 + Oxygen + 2 H+ <=> N-Acylsphingosine + 2 Ferricytochrome b5 + 2 H2O (R06519, EC 1.14.19.17). Catalysed by sphingolipid 4-desaturase/C4-monooxygenase: 106775237.
5) N-Acylsphingosine => Sphingosine. N-Acylsphingosine + H2O <=> Fatty acid + Sphingosine (R01494, EC 3.5.1.23). Catalysed by neutral ceramidase: 106765048, 106775030, 106776250.

## Reaction sequence 2
1) Sphingosine => Sphingosine 1-phosphate. Sphingosine + ATP <=> Sphingosine 1-phosphate + ADP (R01926, EC 2.7.1.91). Catalysed by sphingosine kinase: 106766761, 106775123.
2) Sphingosine 1-phosphate => Ethanolamine phosphate. Sphingosine 1-phosphate <=> Ethanolamine phosphate + Hexadecenal (R06516, EC 4.1.2.27). Catalysed by sphinganine-1-phosphate aldolase: 106759382.

## Further reactions
  Dihydroceramide => Sphinganine. Dihydroceramide + H2O <=> Fatty acid + Sphinganine (R06518, EC 3.5.1.23). Catalysed by dihydroceramidase: 106765578, 106770574; neutral ceramidase: 106765048, 106775030, 106776250.
  Sphinganine => Sphinganine 1-phosphate. ATP + Sphinganine <=> ADP + Sphinganine 1-phosphate (R02976, EC 2.7.1.91). Catalysed by sphingosine kinase: 106766761, 106775123.
  Sphinganine 1-phosphate => Ethanolamine phosphate. Sphinganine 1-phosphate <=> Ethanolamine phosphate + Hexadecanal (R02464, EC 4.1.2.27). Catalysed by sphinganine-1-phosphate aldolase: 106759382.
  Sphinganine => Phytosphingosine. Sphinganine + 2 Ferrocytochrome b5 + Oxygen + 2 H+ <=> Phytosphingosine + 2 Ferricytochrome b5 + H2O (R06525, EC 1.14.18.5). Catalysed by sphinganine C4-monooxygenase: 106772704, 106778037.
  Phytoceramide => Phytosphingosine. Phytoceramide + H2O <=> Fatty acid + Phytosphingosine (R06528, EC 3.5.1.23). Catalysed by neutral ceramidase: 106765048, 106775030, 106776250.
  Dihydroceramide => Phytoceramide. Dihydroceramide + 2 Ferrocytochrome b5 + Oxygen + 2 H+ <=> Phytoceramide + 2 Ferricytochrome b5 + H2O (R06526, EC 1.14.18.5). Catalysed by sphinganine C4-monooxygenase: 106772704, 106778037.
  N-Acylsphingosine => Ceramide 1-phosphate. ATP + N-Acylsphingosine <=> ADP + Ceramide 1-phosphate (R01495, EC 2.7.1.138). Catalysed by ceramide kinase: 106762464.
  Digalactosylceramide => Galactosylceramide. Digalactosylceramide + H2O <=> Galactosylceramide + D-Galactose (R04019, EC 3.2.1.22). Catalysed by alpha-galactosidase: 106759200, 106762471, 106769890.
  Sphingosine => N-Acylsphingosine. Acyl-CoA + Sphingosine <=> CoA + N-Acylsphingosine (R01496, EC 2.3.1.291, 2.3.1.297). Catalysed by very-long-chain ceramide synthase: 106769469; ceramide synthase: 106767204.
  Glucosylceramide => N-Acylsphingosine. Glucosylceramide + H2O <=> D-Glucose + N-Acylsphingosine (R01498, EC 3.2.1.45). Catalysed by non-lysosomal glucosylceramidase: 106768691, 106771863.
  Lactosylceramide => Glucosylceramide. Lactosylceramide + H2O <=> Glucosylceramide + D-Galactose (R03355, EC 3.2.1.23). Catalysed by beta-galactosidase: 106779264; beta-galactosidase: 106762651.
  Gangliotriaosylceramide-II3 sulfate => Lactosylceramide sulfate. Gangliotriaosylceramide-II3 sulfate + H2O <=> Lactosylceramide sulfate + N-Acetyl-D-galactosamine (R12963, EC 3.2.1.52). Catalysed by hexosaminidase: 106759380, 106759878, 106760571, 106770777.
  Globoside => alpha-D-Galactosyl-(1->4)-beta-D-galactosyl-(1->4)-beta-D-glucosyl-(1<->1)-ceramide. alpha-D-Galactosyl-(1->4)-beta-D-galactosyl-(1->4)-beta-D-glucosyl-(1<->1)-ceramide + N-Acetyl-D-galactosamine <=> Globoside + H2O (R04184, EC 3.2.1.52). Catalysed by hexosaminidase: 106759380, 106759878, 106760571, 106770777.
  alpha-D-Galactosyl-(1->4)-beta-D-galactosyl-(1->4)-beta-D-glucosyl-(1<->1)-ceramide => Lactosylceramide. alpha-D-Galactosyl-(1->4)-beta-D-galactosyl-(1->4)-beta-D-glucosyl-(1<->1)-ceramide + H2O <=> D-Galactose + Lactosylceramide (R03618, EC 3.2.1.22). Catalysed by alpha-galactosidase: 106759200, 106762471, 106769890.
  D-Galactosyl-N-acetyl-D-galactosaminyl-(N-acetylneuraminyl)-D-galactosyl-D-glucosylceramide => N-Acetyl-D-galactosaminyl-(N-acetylneuraminyl)-D-galactosyl-D-glucosylceramide. D-Galactosyl-N-acetyl-D-galactosaminyl-(N-acetylneuraminyl)-D-galactosyl-D-glucosylceramide + H2O <=> N-Acetyl-D-galactosaminyl-(N-acetylneuraminyl)-D-galactosyl-D-glucosylceramide + D-Galactose (R04633, EC 3.2.1.23). Catalysed by beta-galactosidase: 106762651.
  N-Acetyl-D-galactosaminyl-(N-acetylneuraminyl)-D-galactosyl-D-glucosylceramide => GM3. N-Acetyl-D-galactosaminyl-(N-acetylneuraminyl)-D-galactosyl-D-glucosylceramide + H2O <=> GM3 + N-Acetyl-D-galactosamine (R04586, EC 3.2.1.52). Catalysed by hexosaminidase: 106759380, 106759878, 106760571, 106770777.
  GA1 => GA2. GA1 + H2O <=> GA2 + D-Galactose (R05112, EC 3.2.1.23). Catalysed by beta-galactosidase: 106762651.
  GA2 => Lactosylceramide. GA2 + H2O <=> Lactosylceramide + N-Acetyl-D-galactosamine (R03492, EC 3.2.1.52). Catalysed by hexosaminidase: 106759380, 106759878, 106760571, 106770777.
  D-Glucosylsphingosine => Sphingosine. D-Glucosylsphingosine + H2O <=> D-Glucose + Sphingosine (R13178, EC 3.2.1.45). Catalysed by non-lysosomal glucosylceramidase: 106768691, 106771863.

## Other genes on the map
  106754929: prosaposin [K12382]
  106758717: prosaposin [K12382]
  106758948: LOW QUALITY PROTEIN: prosaposin-like [K12382]

This pathway is Sphingolipid metabolism - Vigna radiata (mung bean).
KEGG pathway vra00600
Class: Metabolism > Lipid metabolism

## Modules complete in this genome
  Sphingosine biosynthesis (M00099)
  Sphingosine degradation (M00100)
  Ceramide biosynthesis (M00094)
